Pathway: Ubiquinone and other terpenoid-quinone biosynthesis - Hymenobacter nivis
KEGG pathway hnv00130
Organism: Hymenobacter nivis (Prokaryotes > Bacteria > Bacteroidota > Hymenobacter)
Projected from a reference pathway through KEGG orthologs, so not all of it need apply to this organism.
Only part of this genome's gene assignments is listed here.
Class: Metabolism > Metabolism of cofactors and vitamins

Reactions:
- Isochorismate => 2-Succinyl-5-enolpyruvyl-6-hydroxy-3-cyclohexene-1-carboxylate. Isochorismate + 2-Oxoglutarate <=> 2-Succinyl-5-enolpyruvyl-6-hydroxy-3-cyclohexene-1-carboxylate + CO2 (R08165, EC 2.2.1.9). Catalysed by 2-succinyl-5-enolpyruvyl-6-hydroxy-3-cyclohexene-1-carboxylate synthase: menD (DDQ68_08845).
- 1,4-Dihydroxy-2-naphthoyl-CoA => 1,4-Dihydroxy-2-naphthoate. 1,4-Dihydroxy-2-naphthoyl-CoA + H2O <=> 1,4-Dihydroxy-2-naphthoate + CoA (R07262, EC 3.1.2.28). Catalysed by 1,4-dihydroxy-2-naphthoyl-CoA hydrolase: DDQ68_08835.
- 3-(4-Hydroxyphenyl)pyruvate => Homogentisate. 3-(4-Hydroxyphenyl)pyruvate + Oxygen <=> Homogentisate + CO2 (R02521, EC 1.13.11.27). Catalysed by 4-hydroxyphenylpyruvate dioxygenase: hppD (DDQ68_05900).
